# Base excision repair - Pseudomonas germanica
KEGG pathway pgf03410
Organism: Pseudomonas germanica (Prokaryotes > Bacteria > other Gammaproteobacteria > Pseudomonas)
Genes are placed on KEGG's reference pathway by orthology. The organism may not use every step.
Only part of this genome's gene assignments is listed here.
Class: Genetic Information Processing > Replication and repair

[Genes]
* crc (J0G10_00135): exodeoxyribonuclease III [K01142; EC 3.1.11.2]
* xth (J0G10_10810): exodeoxyribonuclease III [K01142; EC 3.1.11.2]
* xthA (J0G10_19480): exodeoxyribonuclease III [K01142; EC 3.1.11.2]
* tag (J0G10_01020): DNA-3-methyladenine glycosylase I [K01246; EC 3.2.2.20]
* J0G10_18240: DNA-3-methyladenine glycosylase 2 family protein [K01247; EC 3.2.2.21]
* ligA (J0G10_10395): DNA ligase (NAD+) [K01972; EC 6.5.1.2]
* ligB (J0G10_28725): DNA ligase (NAD+) [K01972; EC 6.5.1.2]
* polA (J0G10_01250): DNA polymerase I [K02335; EC 2.7.7.7]
* mutY (J0G10_02660): A/G-specific adenine glycosylase [K03575; EC 3.2.2.31]
* ung (J0G10_08030): uracil-DNA glycosylase [K03648; EC 3.2.2.27]
* recJ (J0G10_06475): single-stranded-DNA-specific exonuclease [K07462; EC 3.1.-.-]
* mutM (J0G10_29130): formamidopyrimidine-DNA glycosylase [K10563; EC 3.2.2.23, 4.2.99.18]
* nth (J0G10_24795): endonuclease III [K10773; EC 3.2.2.-, 4.2.99.18]
